DNA damage response > DNA repair polymerase activities > DNA polymerase zeta heterodimer
Capsicum annuum, MapMan bin assignment (PLAZA 5.0)

Identifier: 14.2.6
Parent bin: DNA damage response > DNA repair polymerase activities
Child terms with annotated genes: DNA damage response > DNA repair polymerase activities > DNA polymerase zeta heterodimer > catalytic subunit REV3 (1); DNA damage response > DNA repair polymerase activities > DNA polymerase zeta heterodimer > processivity subunit REV7 (1)

DNA damage response > DNA repair polymerase activities > DNA polymerase zeta heterodimer > catalytic subunit REV3 (1):
CAN.G1034.31

DNA damage response > DNA repair polymerase activities > DNA polymerase zeta heterodimer > processivity subunit REV7 (1):
- CAN.G710.39
